Pathway: Valine, leucine and isoleucine biosynthesis - Nocardioides daphniae
KEGG pathway ndp00290
Organism: Nocardioides daphniae (Prokaryotes > Bacteria > Actinomycetota > Nocardioides)
The steps and any description are KEGG's general ones. This genome's genes are matched to them by orthology.
Class: Metabolism > Amino acid metabolism

Leucine biosynthesis, 2-oxoisovalerate => 2-oxoisocaproate (module M00432, complete in this genome):
Step 1: 3-Methyl-2-oxobutanoic acid + Acetyl-CoA => alpha-Isopropylmalate. alpha-Isopropylmalate + CoA <=> Acetyl-CoA + 3-Methyl-2-oxobutanoic acid + H2O (R01213, EC 2.3.3.13). Catalysed by 2-isopropylmalate synthase: leuA (E2C04_11555).
Step 2: alpha-Isopropylmalate <=> (2R,3S)-3-Isopropylmalate. alpha-Isopropylmalate <=> 2-Isopropylmaleate + H2O (R03968, EC 4.2.1.33). Catalysed by 3-isopropylmalate/(R)-2-methylmalate dehydratase large subunit: leuC (E2C04_06010); 3-isopropylmalate/(R)-2-methylmalate dehydratase small subunit: leuD (E2C04_06015). Then: (2R,3S)-3-Isopropylmalate <=> 2-Isopropylmaleate + H2O (R04001, EC 4.2.1.33). Catalysed by 3-isopropylmalate/(R)-2-methylmalate dehydratase large subunit: leuC; 3-isopropylmalate/(R)-2-methylmalate dehydratase small subunit: leuD.
Step 3: (2R,3S)-3-Isopropylmalate => 4-Methyl-2-oxopentanoate. (2R,3S)-3-Isopropylmalate + NAD+ <=> (2S)-2-Isopropyl-3-oxosuccinate + NADH + H+ (R04426, EC 1.1.1.85). Catalysed by 3-isopropylmalate dehydrogenase: E2C04_05895. Then: 4-Methyl-2-oxopentanoate + CO2 <=> (2S)-2-Isopropyl-3-oxosuccinate (R01652). Non-enzymatic.

Valine/isoleucine biosynthesis, pyruvate => valine / 2-oxobutanoate => isoleucine (module M00019, partly present):
Step 1: Pyruvate => (S)-2-Acetolactate. (S)-2-Acetolactate + CO2 <=> 2 Pyruvate (R00226, EC 2.2.1.6). Catalysed by acetolactate synthase I/III small subunit: ilvN (E2C04_05840).
Step 2: (S)-2-Acetolactate <=> 3-Hydroxy-3-methyl-2-oxobutanoic acid. Reaction R05071. No gene is listed for this step.
Step 3: 3-Hydroxy-3-methyl-2-oxobutanoic acid <=> (R)-2,3-Dihydroxy-3-methylbutanoate. Reaction R04440. No gene is listed for this step.
Step 4: (R)-2,3-Dihydroxy-3-methylbutanoate => 3-Methyl-2-oxobutanoic acid. (R)-2,3-Dihydroxy-3-methylbutanoate <=> 3-Methyl-2-oxobutanoic acid + H2O (R04441, EC 4.2.1.9). Catalysed by dihydroxy-acid dehydratase: ilvD (E2C04_05780).
Step 5: 3-Methyl-2-oxobutanoic acid => L-Valine. L-Valine + 2-Oxoglutarate <=> 3-Methyl-2-oxobutanoic acid + L-Glutamate (R01214, EC 2.6.1.42). Catalysed by branched-chain amino acid aminotransferase: E2C04_05900, E2C04_10125.
Step 6: New starting compound: 2-Oxobutanoate => (S)-2-Aceto-2-hydroxybutanoate. Pyruvate + 2-Oxobutanoate <=> (S)-2-Aceto-2-hydroxybutanoate + CO2 (R08648, EC 2.2.1.6). Catalysed by acetolactate synthase I/III small subunit: ilvN.
Step 7: (S)-2-Aceto-2-hydroxybutanoate <=> (R)-3-Hydroxy-3-methyl-2-oxopentanoate. Reaction R05069. No gene is listed for this step.
Step 8: (R)-3-Hydroxy-3-methyl-2-oxopentanoate <=> (R)-2,3-Dihydroxy-3-methylpentanoate. Reaction R05068. No gene is listed for this step.
Step 9: (R)-2,3-Dihydroxy-3-methylpentanoate => (S)-3-Methyl-2-oxopentanoic acid. (R)-2,3-Dihydroxy-3-methylpentanoate <=> (S)-3-Methyl-2-oxopentanoic acid + H2O (R05070, EC 4.2.1.9). Catalysed by dihydroxy-acid dehydratase: ilvD.
Step 10: (S)-3-Methyl-2-oxopentanoic acid => L-Isoleucine. L-Isoleucine + 2-Oxoglutarate <=> (S)-3-Methyl-2-oxopentanoic acid + L-Glutamate (R02199, EC 2.6.1.42). Catalysed by branched-chain amino acid aminotransferase: E2C04_05900, E2C04_10125.

Isoleucine biosynthesis, pyruvate => 2-oxobutanoate (module M00535, partly present):
Step 1: Pyruvate => (R)-2-Methylmalate. Reaction R07399. No gene is listed for this step.
Step 2: (R)-2-Methylmalate => 2-Methylmaleate. (R)-2-Methylmalate <=> 2-Methylmaleate + H2O (R03896, EC 4.2.1.35). Catalysed by 3-isopropylmalate/(R)-2-methylmalate dehydratase large subunit: leuC; 3-isopropylmalate/(R)-2-methylmalate dehydratase small subunit: leuD.
Step 3: 2-Methylmaleate => D-erythro-3-Methylmalate. 2-Methylmaleate + H2O <=> D-erythro-3-Methylmalate (R03898, EC 4.2.1.35). Catalysed by 3-isopropylmalate/(R)-2-methylmalate dehydratase large subunit: leuC; 3-isopropylmalate/(R)-2-methylmalate dehydratase small subunit: leuD.
Step 4: D-erythro-3-Methylmalate => 2-Oxobutanoate. 2-Oxobutanoate + CO2 + NADH + H+ <=> D-erythro-3-Methylmalate + NAD+ (R00994, EC 1.1.1.85). Catalysed by 3-isopropylmalate dehydrogenase: E2C04_05895.

Further reactions:
- L-Threonine => 2-Oxobutanoate. L-Threonine <=> 2-Oxobutanoate + Ammonia (R00996, EC 4.3.1.19). Catalysed by threonine dehydratase: E2C04_04090, ilvA (E2C04_14030).
- 3-Methyl-2-oxobutanoic acid <=> L-Valine. L-Valine + Pyruvate <=> 3-Methyl-2-oxobutanoic acid + L-Alanine (R01215, EC 2.6.1.66). Catalysed by alanine-synthesizing transaminase: E2C04_17425.
- L-Leucine <=> 4-Methyl-2-oxopentanoate. L-Leucine + 2-Oxoglutarate <=> 4-Methyl-2-oxopentanoate + L-Glutamate (R01090, EC 2.6.1.42). Catalysed by branched-chain amino acid aminotransferase: E2C04_05900, E2C04_10125.

Modules complete in this genome:
- Leucine biosynthesis, 2-oxoisovalerate => 2-oxoisocaproate (M00432)
